Organism: Penicillium griseofulvum. Proteins placed by automatic annotation (unreviewed entries).

Sub-pathway: succinate from succinyl-CoA (ligase route)
Step 1 of 1: succinate--CoA ligase (ADP-forming) (EC 6.2.1.5). Genes: PGRI_061690 (A0A135LMM2), PGRI_008770 (A0A135LXY1)
  succinate + ATP + CoA = succinyl-CoA + ADP + phosphate [RHEA:17661]

Sub-pathway: fumarate from succinate (eukaryal route)
Step 1 of 1: succinate dehydrogenase (EC 1.3.5.1). Genes: PGRI_047360 (A0A135LAL3), PGRI_010740 (A0A135LE13)
  a quinone + succinate = fumarate + a quinol [RHEA:40523]

Not placed at a step:
Other members. Genes: PGRI_089090 (A0A135LRC4)

Pathway: tricarboxylic acid cycle (carbohydrate metabolism) in Penicillium griseofulvum.
